Organism: Rattus norvegicus (translated from human by orthology)
Evidence: text mining, prediction, high-throughput screens or automatic expansion of pathway diagrams; not curated as such by hand

Text-mined or predicted regulation:
- Transcription factors without a cited paper, each regulates transcription of [this gene product]: A0A8I5ZJF5, A0A8I6AMA1, A6HRJ3, A6I0N3, E2f6, Mbd2, Thap1, Zbtb7a [ReMap, DoRothEA confidence D]; A0A8I5ZMQ8, E2f4, Ets1, Fos, Mitf, Tfap2c [PAZAR, DoRothEA confidence D]; A6KID6, Bhlhe40, Cebpb, Ep300, Fosl2, Hnf4g, Myc, Sp1 [ENCODE-distal]; Egr1 [PAZAR, ReMap, DoRothEA confidence B]; Hnf4a [ENCODE-distal, PAZAR, DoRothEA confidence D]; Zfp263 [ENCODE-proximal]

Target: Apc2
Identifier: D4A205